A KEGG organism pathway
Organism: Peribacillus simplex (Prokaryotes > Bacteria > Bacilli > Peribacillus)
Derived from the reference map by orthology, which does not show that the pathway is active here.

Reactions:
* UDP-glucose <=> UDP-glucuronate. UDP-glucose + H2O + 2 NAD+ <=> UDP-glucuronate + 2 NADH + 2 H+ (R00286, EC 1.1.1.22). Catalysed by UDPglucose 6-dehydrogenase: UP17_12720.
* D-Glucose 1-phosphate => UDP-glucose. UTP + D-Glucose 1-phosphate <=> Diphosphate + UDP-glucose (R00289, EC 2.7.7.9). Catalysed by UTP--glucose-1-phosphate uridylyltransferase: UP17_17230, UP17_21580, UP17_04490, UP17_12725.
* 2,5-Dioxopentanoate => 2-Oxoglutarate. 2,5-Dioxopentanoate + NAD+ + H2O <=> 2-Oxoglutarate + NADH + H+ (R11768, EC 1.2.1.-). Catalysed by alpha-ketoglutaric semialdehyde dehydrogenase: UP17_19520.
* D-Ribulose 5-phosphate <=> D-Xylulose 5-phosphate (R01529, EC 5.1.3.1). Catalysed by ribulose-phosphate 3-epimerase: UP17_07545.

Name of this pathway: Pentose and glucuronate interconversions - Peribacillus simplex
KEGG pathway bsj00040
Class: Metabolism > Carbohydrate metabolism
